Ergosterol biosynthesis in Wallemia ichthyophaga EXF-994

Class: Steroid metabolism. Proteins placed by automatic annotation (unreviewed entries).

Other members. Genes: J056_002748 (R9A9J0)
